Organism: Pseudoalteromonas tunicata D2. Proteins placed by automatic annotation (unreviewed entries).

Sub-pathway: GMP from XMP (L-Gln route)
Step 1 of 1: GMP synthase (glutamine-hydrolyzing) (EC 6.3.5.2). Genes: guaA (PTD2_12984, A4C6Y1)
  XMP + L-glutamine + ATP + H2O = GMP + L-glutamate + AMP + diphosphate + 2 H(+) [RHEA:11680]

Pathway: GMP biosynthesis (purine metabolism) in Pseudoalteromonas tunicata D2.
